One subsystem of Gut microbiome atlas model msp_0471, a genome-scale metabolic model of unclassified Clostridiales 6 (metagenomic species pangenome msp_0471): 12 reactions.
The model file names no subsystems; reactions are grouped by the subsystem or pathway that their identifiers have in BiGG, VMH, KEGG or MetaCyc, so a group may be only a fragment of its pathway.

1. Acetyl-CoA:acetyl-CoA C-acetyltransferase, EC 2.3.1.9, 2.3.1.16
   CoA + 3-Oxohexanoyl-CoA -> Acetyl-CoA + Butyryl-CoA  (cytosol)

2. Octanoyl-CoA:acetyl-CoA C-acyltransferase, EC 2.3.1.16
   CoA + 3-Oxodecanoyl-CoA -> Acetyl-CoA + Octanoyl-CoA  (cytosol)

3. myristoyl-CoA:acetylCoA C-myristoyltransferase, EC 2.3.1.16, 2.3.1.155
   CoA + 3-Oxopalmitoyl-CoA -> Acetyl-CoA + Myristoyl-CoA  (cytosol)

4. (S)-3-Hydroxydodecanoyl-CoA hydro-lyase, EC 4.2.1.17, 4.2.1.74
   (S)-3-Hydroxydodecanoyl-CoA <-> H2O + (2E)-Dodecenoyl-CoA  (cytosol)

5. (S)-3-Hydroxyhexadecanoyl-CoA hydro-lyase, EC 4.2.1.17, 4.2.1.74
   (S)-3-Hydroxyhexadecanoyl-CoA <-> H2O + (2E)-Hexadecenoyl-CoA  (cytosol)

6. (S)-3-Hydroxytetradecanoyl-CoA hydro-lyase, EC 4.2.1.17, 4.2.1.74
   (S)-3-Hydroxytetradecanoyl-CoA <-> H2O + (2E)-Tetradecenoyl-CoA  (cytosol)

7. Decanoyl-CoA:acetyl-CoA C-acyltransferase, EC 2.3.1.16
   CoA + 3-Oxododecanoyl-CoA -> Acetyl-CoA + Decanoyl-CoA  (cytosol)

8. (S)-Hydroxydecanoyl-CoA hydro-lyase, EC 4.2.1.17, 4.2.1.74
   (S)-Hydroxydecanoyl-CoA <-> H2O + (2E)-Decenoyl-CoA  (cytosol)

9. (S)-Hydroxyoctanoyl-CoA hydro-lyase, EC 4.2.1.17, 4.2.1.74
   (S)-Hydroxyoctanoyl-CoA <-> H2O + (2E)-Octenoyl-CoA  (cytosol)

10. Hexanoyl-CoA:acetyl-CoA C-acyltransferase, EC 2.3.1.16
   CoA + 3-Oxooctanoyl-CoA -> Acetyl-CoA + Hexanoyl-CoA  (cytosol)

11. (S)-Hydroxyhexanoyl-CoA hydro-lyase, EC 4.2.1.17, 4.2.1.74
   (S)-Hydroxyhexanoyl-CoA <-> H2O + (2E)-Hexenoyl-CoA  (cytosol)

12. Lauroyl-CoA:acetyl-CoA C-acyltransferase, EC 2.3.1.16
   CoA + 3-Oxotetradecanoyl-CoA -> Acetyl-CoA + Lauroyl-CoA  (cytosol)

Subsystem: Fatty acid elongation